Organism: Kribbella turkmenica. Proteins placed by automatic annotation (unreviewed entries).

Sub-pathway: IMP from hypoxanthine
Step 1 of 1: hypoxanthine phosphoribosyltransferase (EC 2.4.2.8). Genes: hpt (E1218_00155, A0A4R4XIW6)
  IMP + diphosphate = hypoxanthine + 5-phospho-alpha-D-ribose 1-diphosphate [RHEA:17973]
  GMP + diphosphate = guanine + 5-phospho-alpha-D-ribose 1-diphosphate [RHEA:25424]

Pathway: IMP biosynthesis via salvage pathway (purine metabolism) in Kribbella turkmenica.
